MapMan bin: RNA biosynthesis (part 1 of 2)
Species: Trochodendron aralioides
Database: MapMan bin assignment (PLAZA 5.0)
Identifier: 15
Child terms with annotated genes: RNA biosynthesis > DNA-dependent RNA polymerase (Pol) complexes (33); RNA biosynthesis > RNA polymerase I-dependent transcription (12); RNA biosynthesis > RNA polymerase II-dependent transcription (234); RNA biosynthesis > RNA polymerase III-dependent transcription (29); RNA biosynthesis > transcriptional regulation (2389); RNA biosynthesis > organelle machinery (88)

RNA biosynthesis > DNA-dependent RNA polymerase (Pol) complexes (33):
TAR633G0469, TAR636G1992, TAR375G1045, TAR623G0256, TAR376G0725, TAR374G0305, TAR375G0179, TAR623G0707, TAR365G0998, TAR628G0489, TAR624G0154, TAR626G0081, TAR626G1686, TAR633G1171, TAR628G1577, TAR369G1135, TAR371G0646, TAR636G0238, TAR381G0564, TAR624G0960, TAR628G0102, TAR636G0073, TAR633G1527, TAR627G0858, TAR369G0144,
TAR376G0407, TAR622G1207, TAR633G2550, TAR628G0435, TAR365G0444, TAR365G1220, TAR623G0006, TAR626G0729

RNA biosynthesis > RNA polymerase I-dependent transcription (12):
- TAR629G1598
- TAR371G1010
- TAR628G1642
- TAR375G0086
- TAR376G1176
- TAR625G0716
- TAR628G1576
- TAR381G1444
- TAR626G0419
- TAR371G1211
- TAR629G1399
- TAR381G0443

RNA biosynthesis > RNA polymerase II-dependent transcription (234):
TAR068G0004 TAR131G0002 TAR225G0003 TAR362G0053 TAR362G0175 TAR362G0400 TAR362G0448 TAR362G1144 TAR362G1238 TAR365G0022 TAR365G0090 TAR365G0173 TAR365G0505 TAR365G0539 TAR365G0904 TAR365G0932 TAR365G1023 TAR365G1253 TAR365G1258 TAR369G0400 TAR369G0520 TAR369G0596 TAR369G0666 TAR369G0672 TAR369G0783
TAR369G1075 TAR369G1079 TAR371G0129 TAR371G0173 TAR371G0254 TAR371G0464 TAR371G0504 TAR371G0535 TAR371G0684 TAR371G0728 TAR371G0831 TAR371G1111 TAR371G1286 TAR374G0100 TAR374G0204 TAR374G0310 TAR374G0384 TAR374G0495 TAR374G0643 TAR374G0947 TAR374G1082 TAR374G1137 TAR374G1188 TAR374G1502 TAR375G0036
TAR375G0992 TAR376G0125 TAR376G0159 TAR376G0689 TAR376G0720 TAR376G1046 TAR381G0322 TAR381G0408 TAR381G0699 TAR381G0970 TAR381G1265 TAR381G1381 TAR381G1712 TAR383G0025 TAR383G0284 TAR383G0300 TAR383G0391 TAR383G0569 TAR383G0672 TAR383G0900 TAR383G0903 TAR383G0930 TAR383G1012 TAR383G1047 TAR413G0009
TAR602G0006 TAR622G0040 TAR622G0120 TAR622G0361 TAR622G0454 TAR622G0513 TAR622G0515 TAR622G0522 TAR622G0602 TAR622G0680 TAR622G0763 TAR622G1039 TAR622G1117 TAR622G1353 TAR623G0043 TAR623G0078 TAR623G0107 TAR623G0194 TAR623G0474 TAR623G0488 TAR623G0506 TAR623G0538 TAR623G0710 TAR623G0738 TAR623G0755
TAR623G0852 TAR623G0883 TAR623G0936 TAR623G1044 TAR623G1132 TAR623G1159 TAR623G1197 TAR623G1297 TAR623G1324 TAR623G1328 TAR623G1532 TAR623G1541 TAR623G1658 TAR623G1721 TAR624G0089 TAR624G0514 TAR624G0741 TAR624G0821 TAR624G0964 TAR624G1169 TAR624G1317 TAR625G0036 TAR625G0060 TAR625G0161 TAR625G0176
TAR625G0504 TAR625G0542 TAR625G0892 TAR625G0893 TAR625G1013 TAR625G1035 TAR625G1103 TAR625G1378 TAR625G1387 TAR625G1469 TAR626G0207 TAR626G0215 TAR626G0267 TAR626G0476 TAR626G0481 TAR626G0523 TAR626G0656 TAR626G0936 TAR626G0955 TAR626G0959 TAR626G1191 TAR626G1254 TAR626G1304 TAR626G1331 TAR626G1425
TAR626G1591 TAR626G1638 TAR626G1907 TAR626G1930 TAR626G1960 TAR627G0551 TAR627G0569 TAR627G0572 TAR627G0651 TAR627G0710 TAR627G1185 TAR628G0003 TAR628G0113 TAR628G0280 TAR628G0554 TAR628G0766 TAR628G1182 TAR628G1226 TAR628G1424 TAR629G0228 TAR629G0378 TAR629G0488 TAR629G0892 TAR629G0907 TAR629G1272
TAR629G1533 TAR629G2124 TAR629G2421 TAR629G2431 TAR629G2464 TAR629G2548 TAR629G2664 TAR629G2665 TAR629G2682 TAR629G2967 TAR629G2996 TAR629G3163 TAR629G3276 TAR633G0206 TAR633G0498 TAR633G0600 TAR633G0655 TAR633G0738 TAR633G0761 TAR633G0959 TAR633G1250 TAR633G1298 TAR633G1496 TAR633G1508 TAR633G1712
TAR633G2028 TAR633G2034 TAR633G2233 TAR633G2239 TAR633G2288 TAR633G2406 TAR633G2447 TAR633G2449 TAR633G2470 TAR633G2722 TAR633G2813 TAR636G0201 TAR636G0226 TAR636G0268 TAR636G0282 TAR636G0408 TAR636G0633 TAR636G0768 TAR636G0889 TAR636G1470 TAR636G1505 TAR636G1933 TAR636G1942 TAR636G2122 TAR636G2155
TAR636G2395 TAR636G2440 TAR636G2715 TAR636G3057 TAR636G3192 TAR636G3265 TAR646G0001 TAR702G0002 TAR706G0001

RNA biosynthesis > RNA polymerase III-dependent transcription (29):
- TAR352G0002
- TAR362G0390
- TAR374G0149
- TAR376G0790
- TAR381G0956
- TAR402G0006
- TAR623G0107
- TAR624G0176
- TAR625G0731
- TAR626G0706
- TAR626G1632
- TAR628G0054
- TAR628G0519
- TAR628G0771
- TAR628G1622
- TAR629G1532
- TAR629G1771
- TAR633G1289
- TAR633G1719
- TAR633G2813
- TAR636G0254
- TAR636G0479
- TAR636G0947
- TAR636G1166
- TAR636G1722
- TAR636G2311
- TAR636G3452
- TAR636G3586
- TAR636G3650

RNA biosynthesis > transcriptional regulation (2389):
TAR003G0005, TAR003G0009, TAR008G0001, TAR011G0001, TAR019G0005, TAR024G0002, TAR035G0002, TAR045G0001, TAR049G0001, TAR064G0001, TAR069G0001, TAR075G0004, TAR075G0005, TAR081G0002, TAR093G0002, TAR101G0004, TAR101G0006, TAR102G0004, TAR131G0005, TAR138G0002, TAR154G0002, TAR163G0003, TAR189G0002, TAR194G0001, TAR204G0001,
TAR208G0003, TAR227G0002, TAR228G0003, TAR244G0001, TAR245G0006, TAR245G0009, TAR255G0002, TAR256G0006, TAR268G0001, TAR271G0008, TAR278G0001, TAR283G0001, TAR284G0001, TAR285G0001, TAR285G0004, TAR307G0004, TAR312G0001, TAR314G0008, TAR316G0002, TAR338G0002, TAR340G0001, TAR340G0002, TAR353G0003, TAR357G0008, TAR361G0001,
TAR362G0043, TAR362G0056, TAR362G0071, TAR362G0084, TAR362G0110, TAR362G0111, TAR362G0129, TAR362G0158, TAR362G0171, TAR362G0174, TAR362G0180, TAR362G0241, TAR362G0266, TAR362G0297, TAR362G0302, TAR362G0303, TAR362G0325, TAR362G0329, TAR362G0362, TAR362G0398, TAR362G0404, TAR362G0407, TAR362G0442, TAR362G0450, TAR362G0460,
TAR362G0474, TAR362G0480, TAR362G0485, TAR362G0492, TAR362G0496, TAR362G0500, TAR362G0503, TAR362G0552, TAR362G0570, TAR362G0577, TAR362G0578, TAR362G0617, TAR362G0640, TAR362G0664, TAR362G0674, TAR362G0680, TAR362G0681, TAR362G0685, TAR362G0687, TAR362G0689, TAR362G0692, TAR362G0700, TAR362G0701, TAR362G0716, TAR362G0722,
TAR362G0741, TAR362G0747, TAR362G0770, TAR362G0855, TAR362G0901, TAR362G0965, TAR362G0972, TAR362G0975, TAR362G0982, TAR362G0990, TAR362G1006, TAR362G1015, TAR362G1027, TAR362G1033, TAR362G1034, TAR362G1039, TAR362G1043, TAR362G1075, TAR362G1113, TAR362G1114, TAR362G1129, TAR362G1134, TAR362G1145, TAR362G1158, TAR362G1166,
TAR362G1175, TAR362G1226, TAR362G1232, TAR362G1243, TAR362G1250, TAR362G1251, TAR362G1259, TAR362G1270, TAR362G1281, TAR362G1292, TAR362G1325, TAR362G1341, TAR362G1348, TAR365G0025, TAR365G0035, TAR365G0038, TAR365G0050, TAR365G0059, TAR365G0060, TAR365G0063, TAR365G0065, TAR365G0080, TAR365G0119, TAR365G0123, TAR365G0141,
TAR365G0144, TAR365G0149, TAR365G0168, TAR365G0201, TAR365G0203, TAR365G0210, TAR365G0249, TAR365G0252, TAR365G0257, TAR365G0268, TAR365G0287, TAR365G0291, TAR365G0338, TAR365G0340, TAR365G0349, TAR365G0366, TAR365G0383, TAR365G0388, TAR365G0411, TAR365G0412, TAR365G0419, TAR365G0424, TAR365G0470, TAR365G0494, TAR365G0513,
TAR365G0546, TAR365G0576, TAR365G0580, TAR365G0600, TAR365G0615, TAR365G0648, TAR365G0662, TAR365G0689, TAR365G0734, TAR365G0744, TAR365G0761, TAR365G0775, TAR365G0777, TAR365G0791, TAR365G0827, TAR365G0847, TAR365G0884, TAR365G0889, TAR365G0895, TAR365G0896, TAR365G0899, TAR365G0902, TAR365G0907, TAR365G0972, TAR365G0974,
TAR365G0983, TAR365G0994, TAR365G1012, TAR365G1078, TAR365G1100, TAR365G1132, TAR365G1133, TAR365G1147, TAR365G1162, TAR365G1168, TAR365G1178, TAR365G1186, TAR365G1187, TAR365G1217, TAR365G1241, TAR365G1256, TAR366G0001, TAR367G0004, TAR369G0026, TAR369G0033, TAR369G0038, TAR369G0046, TAR369G0050, TAR369G0051, TAR369G0061,
TAR369G0062, TAR369G0074, TAR369G0078, TAR369G0120, TAR369G0121, TAR369G0145, TAR369G0189, TAR369G0195, TAR369G0218, TAR369G0230, TAR369G0236, TAR369G0253, TAR369G0269, TAR369G0279, TAR369G0286, TAR369G0297, TAR369G0300, TAR369G0301, TAR369G0335, TAR369G0337, TAR369G0357, TAR369G0396, TAR369G0403, TAR369G0405, TAR369G0421,
TAR369G0422, TAR369G0426, TAR369G0427, TAR369G0457, TAR369G0477, TAR369G0489, TAR369G0497, TAR369G0506, TAR369G0507, TAR369G0518, TAR369G0531, TAR369G0541, TAR369G0558, TAR369G0567, TAR369G0570, TAR369G0573, TAR369G0582, TAR369G0583, TAR369G0598, TAR369G0600, TAR369G0631, TAR369G0641, TAR369G0644, TAR369G0647, TAR369G0650,
TAR369G0707, TAR369G0712, TAR369G0743, TAR369G0758, TAR369G0774, TAR369G0781, TAR369G0812, TAR369G0819, TAR369G0824, TAR369G0841, TAR369G0852, TAR369G0861, TAR369G0871, TAR369G0873, TAR369G0874, TAR369G0902, TAR369G0933, TAR369G0940, TAR369G0943, TAR369G0986, TAR369G0993, TAR369G0995, TAR369G1005, TAR369G1011, TAR369G1014,
TAR369G1017, TAR369G1121, TAR369G1148, TAR371G0014, TAR371G0015, TAR371G0024, TAR371G0045, TAR371G0049, TAR371G0066, TAR371G0081, TAR371G0082, TAR371G0092, TAR371G0115, TAR371G0147, TAR371G0161, TAR371G0170, TAR371G0181, TAR371G0236, TAR371G0266, TAR371G0267, TAR371G0274, TAR371G0284, TAR371G0291, TAR371G0296, TAR371G0303,
TAR371G0307, TAR371G0315, TAR371G0327, TAR371G0329, TAR371G0366, TAR371G0408, TAR371G0423, TAR371G0428, TAR371G0438, TAR371G0446, TAR371G0477, TAR371G0496, TAR371G0514, TAR371G0550, TAR371G0559, TAR371G0572, TAR371G0573, TAR371G0619, TAR371G0621, TAR371G0633, TAR371G0634, TAR371G0672, TAR371G0673, TAR371G0674, TAR371G0682,
TAR371G0700, TAR371G0708, TAR371G0720, TAR371G0739, TAR371G0746, TAR371G0748, TAR371G0755, TAR371G0790, TAR371G0797, TAR371G0804, TAR371G0833, TAR371G0836, TAR371G0854, TAR371G0868, TAR371G0872, TAR371G0883, TAR371G0899, TAR371G0903, TAR371G0936, TAR371G0938, TAR371G0984, TAR371G0985, TAR371G0987, TAR371G1003, TAR371G1048,
TAR371G1064, TAR371G1067, TAR371G1075, TAR371G1084, TAR371G1094, TAR371G1112, TAR371G1125, TAR371G1146, TAR371G1151, TAR371G1154, TAR371G1165, TAR371G1178, TAR371G1214, TAR371G1218, TAR371G1231, TAR371G1236, TAR371G1246, TAR371G1259, TAR371G1296, TAR372G0002, TAR374G0005, TAR374G0008, TAR374G0027, TAR374G0034, TAR374G0050,
TAR374G0062, TAR374G0067, TAR374G0073, TAR374G0074, TAR374G0104, TAR374G0105, TAR374G0116, TAR374G0127, TAR374G0139, TAR374G0156, TAR374G0159, TAR374G0192, TAR374G0209, TAR374G0218, TAR374G0219, TAR374G0223, TAR374G0230, TAR374G0239, TAR374G0272, TAR374G0286, TAR374G0315, TAR374G0324, TAR374G0330, TAR374G0332, TAR374G0352,
TAR374G0354, TAR374G0368, TAR374G0387, TAR374G0402, TAR374G0409, TAR374G0413, TAR374G0415, TAR374G0416, TAR374G0438, TAR374G0452, TAR374G0463, TAR374G0465, TAR374G0488, TAR374G0492, TAR374G0494, TAR374G0514, TAR374G0517, TAR374G0528, TAR374G0533, TAR374G0535, TAR374G0542, TAR374G0543, TAR374G0550, TAR374G0608, TAR374G0611,
TAR374G0630, TAR374G0637, TAR374G0672, TAR374G0688, TAR374G0708, TAR374G0712, TAR374G0721, TAR374G0742, TAR374G0748, TAR374G0753, TAR374G0760, TAR374G0769, TAR374G0789, TAR374G0856, TAR374G0857, TAR374G0861, TAR374G0875, TAR374G0895, TAR374G0904, TAR374G0948, TAR374G0953, TAR374G0954, TAR374G0961, TAR374G0980, TAR374G1018,
TAR374G1027, TAR374G1046, TAR374G1056, TAR374G1071, TAR374G1097, TAR374G1120, TAR374G1134, TAR374G1148, TAR374G1174, TAR374G1186, TAR374G1201, TAR374G1202, TAR374G1209, TAR374G1223, TAR374G1224, TAR374G1231, TAR374G1251, TAR374G1260, TAR374G1282, TAR374G1296, TAR374G1312, TAR374G1313, TAR374G1320, TAR374G1321, TAR374G1325,
TAR374G1338, TAR374G1348, TAR374G1383, TAR374G1388, TAR374G1392, TAR374G1453, TAR374G1466, TAR374G1468, TAR374G1486, TAR374G1494, TAR374G1503, TAR374G1505, TAR374G1509, TAR374G1516, TAR374G1529, TAR374G1535, TAR374G1544, TAR374G1564, TAR374G1572, TAR374G1575, TAR374G1627, TAR374G1628, TAR374G1647, TAR374G1654, TAR374G1661,
TAR374G1674, TAR374G1698, TAR374G1699, TAR374G1705, TAR374G1709, TAR374G1713, TAR374G1730, TAR375G0001, TAR375G0005, TAR375G0013, TAR375G0046, TAR375G0070, TAR375G0078, TAR375G0112, TAR375G0117, TAR375G0136, TAR375G0152, TAR375G0177, TAR375G0223, TAR375G0243, TAR375G0244, TAR375G0272, TAR375G0290, TAR375G0296, TAR375G0307,
TAR375G0327, TAR375G0348, TAR375G0351, TAR375G0369, TAR375G0395, TAR375G0397, TAR375G0420, TAR375G0425, TAR375G0426, TAR375G0440, TAR375G0443, TAR375G0444, TAR375G0447, TAR375G0463, TAR375G0472, TAR375G0474, TAR375G0479, TAR375G0482, TAR375G0499, TAR375G0530, TAR375G0552, TAR375G0554, TAR375G0555, TAR375G0580, TAR375G0584,
TAR375G0595, TAR375G0598, TAR375G0607, TAR375G0615, TAR375G0655, TAR375G0681, TAR375G0682, TAR375G0693, TAR375G0695, TAR375G0701, TAR375G0716, TAR375G0719, TAR375G0724, TAR375G0729, TAR375G0738, TAR375G0742, TAR375G0829, TAR375G0844, TAR375G0845, TAR375G0866, TAR375G0867, TAR375G0882, TAR375G0899, TAR375G0919, TAR375G0938,
TAR375G0962, TAR375G0982, TAR375G0995, TAR375G1013, TAR375G1020, TAR375G1021, TAR375G1031, TAR375G1039, TAR375G1054, TAR375G1077, TAR375G1108, TAR375G1131, TAR375G1146, TAR375G1156, TAR376G0007, TAR376G0008, TAR376G0010, TAR376G0013, TAR376G0023, TAR376G0027, TAR376G0031, TAR376G0044, TAR376G0060, TAR376G0061, TAR376G0094,
TAR376G0096, TAR376G0133, TAR376G0141, TAR376G0147, TAR376G0154, TAR376G0161, TAR376G0176, TAR376G0179, TAR376G0201, TAR376G0211, TAR376G0217, TAR376G0226, TAR376G0237, TAR376G0241, TAR376G0251, TAR376G0258, TAR376G0265, TAR376G0326, TAR376G0369, TAR376G0374, TAR376G0391, TAR376G0411, TAR376G0421, TAR376G0425, TAR376G0427,
TAR376G0428, TAR376G0431, TAR376G0452, TAR376G0456, TAR376G0469, TAR376G0473, TAR376G0491, TAR376G0504, TAR376G0517, TAR376G0518, TAR376G0520, TAR376G0525, TAR376G0527, TAR376G0534, TAR376G0543, TAR376G0562, TAR376G0606, TAR376G0639, TAR376G0650, TAR376G0674, TAR376G0680, TAR376G0693, TAR376G0712, TAR376G0740, TAR376G0747,
TAR376G0749, TAR376G0766, TAR376G0783, TAR376G0798, TAR376G0800, TAR376G0803, TAR376G0817, TAR376G0827, TAR376G0831, TAR376G0844, TAR376G0856, TAR376G0859, TAR376G0883, TAR376G0899, TAR376G0901, TAR376G0937, TAR376G0938, TAR376G0944, TAR376G0947, TAR376G0969, TAR376G0980, TAR376G0988, TAR376G0998, TAR376G1015, TAR376G1040,
TAR376G1057, TAR376G1064, TAR376G1084, TAR376G1109, TAR376G1122, TAR376G1136, TAR376G1144, TAR376G1164, TAR376G1170, TAR376G1177, TAR376G1209, TAR376G1226, TAR381G0015, TAR381G0041, TAR381G0042, TAR381G0055, TAR381G0068, TAR381G0076, TAR381G0085, TAR381G0097, TAR381G0125, TAR381G0128, TAR381G0143, TAR381G0213, TAR381G0218,
TAR381G0228, TAR381G0236, TAR381G0238, TAR381G0288, TAR381G0328, TAR381G0350, TAR381G0354, TAR381G0369, TAR381G0413, TAR381G0427, TAR381G0430, TAR381G0440, TAR381G0462, TAR381G0492, TAR381G0531, TAR381G0544, TAR381G0551, TAR381G0572, TAR381G0575, TAR381G0576, TAR381G0613, TAR381G0617, TAR381G0621, TAR381G0633, TAR381G0635,
TAR381G0641, TAR381G0642, TAR381G0648, TAR381G0651, TAR381G0656, TAR381G0657, TAR381G0665, TAR381G0684, TAR381G0686, TAR381G0698, TAR381G0737, TAR381G0781, TAR381G0789, TAR381G0833, TAR381G0837, TAR381G0838, TAR381G0851, TAR381G0854, TAR381G0866, TAR381G0869, TAR381G0877, TAR381G0910, TAR381G0918, TAR381G0939, TAR381G0951,
TAR381G0989, TAR381G0994, TAR381G1030, TAR381G1037, TAR381G1046, TAR381G1052, TAR381G1059, TAR381G1067, TAR381G1073, TAR381G1105, TAR381G1130, TAR381G1136, TAR381G1140, TAR381G1182, TAR381G1190, TAR381G1197, TAR381G1205, TAR381G1208, TAR381G1233, TAR381G1240, TAR381G1243, TAR381G1250, TAR381G1257, TAR381G1269, TAR381G1275,
TAR381G1283, TAR381G1289, TAR381G1296, TAR381G1336, TAR381G1337, TAR381G1338, TAR381G1380, TAR381G1384, TAR381G1385, TAR381G1387, TAR381G1392, TAR381G1412, TAR381G1439, TAR381G1455, TAR381G1482, TAR381G1492, TAR381G1520, TAR381G1523, TAR381G1536, TAR381G1604, TAR381G1605, TAR381G1614, TAR381G1648, TAR381G1650, TAR381G1653,
TAR381G1654, TAR381G1681, TAR381G1695, TAR381G1709, TAR381G1714, TAR381G1719, TAR383G0027, TAR383G0044, TAR383G0052, TAR383G0056, TAR383G0077, TAR383G0087, TAR383G0099, TAR383G0103, TAR383G0122, TAR383G0131, TAR383G0162, TAR383G0207, TAR383G0210, TAR383G0214, TAR383G0238, TAR383G0247, TAR383G0254, TAR383G0276, TAR383G0289,
TAR383G0297, TAR383G0303, TAR383G0327, TAR383G0331, TAR383G0343, TAR383G0374, TAR383G0427, TAR383G0438, TAR383G0458, TAR383G0470, TAR383G0481, TAR383G0521, TAR383G0539, TAR383G0554, TAR383G0556, TAR383G0568, TAR383G0575, TAR383G0578, TAR383G0580, TAR383G0590, TAR383G0641, TAR383G0682, TAR383G0684, TAR383G0713, TAR383G0719,
TAR383G0724, TAR383G0745, TAR383G0776, TAR383G0807, TAR383G0828, TAR383G0842, TAR383G0844, TAR383G0868, TAR383G0893, TAR383G0897, TAR383G0901, TAR383G0904, TAR383G0912, TAR383G0916, TAR383G0928, TAR383G0966, TAR383G0980, TAR383G0983, TAR383G1027, TAR383G1052, TAR383G1065, TAR383G1080, TAR383G1085, TAR383G1105, TAR392G0001,
TAR400G0002, TAR406G0006, TAR410G0005, TAR410G0007, TAR415G0001, TAR418G0004, TAR426G0002, TAR434G0001, TAR456G0002, TAR462G0002, TAR463G0002, TAR468G0007, TAR468G0010, TAR481G0003, TAR482G0004, TAR483G0002, TAR483G0003, TAR485G0006, TAR486G0006, TAR488G0001, TAR503G0003, TAR509G0002, TAR511G0003, TAR515G0003, TAR515G0006,
TAR515G0007, TAR521G0004, TAR535G0002, TAR540G0001, TAR545G0002, TAR569G0001, TAR572G0002, TAR582G0002, TAR589G0001, TAR597G0004, TAR600G0001, TAR602G0003, TAR614G0001, TAR620G0001, TAR622G0011, TAR622G0028, TAR622G0041, TAR622G0054, TAR622G0055, TAR622G0067, TAR622G0069, TAR622G0070, TAR622G0074, TAR622G0076, TAR622G0078,
TAR622G0092, TAR622G0097, TAR622G0099, TAR622G0103, TAR622G0122, TAR622G0134, TAR622G0143, TAR622G0145, TAR622G0149, TAR622G0156, TAR622G0175, TAR622G0201, TAR622G0203, TAR622G0229, TAR622G0263, TAR622G0270, TAR622G0277, TAR622G0298, TAR622G0325, TAR622G0330, TAR622G0337, TAR622G0343, TAR622G0347, TAR622G0351, TAR622G0374,
TAR622G0376, TAR622G0386, TAR622G0393, TAR622G0432, TAR622G0441, TAR622G0447, TAR622G0453, TAR622G0460, TAR622G0484, TAR622G0496, TAR622G0521, TAR622G0523, TAR622G0525, TAR622G0611, TAR622G0640, TAR622G0700, TAR622G0704, TAR622G0707, TAR622G0715, TAR622G0723, TAR622G0734, TAR622G0740, TAR622G0764, TAR622G0808, TAR622G0832,
TAR622G0833, TAR622G0853, TAR622G0860, TAR622G0872, TAR622G0905, TAR622G0911, TAR622G0919, TAR622G0937, TAR622G0941, TAR622G0945, TAR622G0949, TAR622G0963, TAR622G0965, TAR622G0971, TAR622G0979, TAR622G0989, TAR622G1012, TAR622G1050, TAR622G1054, TAR622G1075, TAR622G1097, TAR622G1137, TAR622G1202, TAR622G1216, TAR622G1239,
TAR622G1258, TAR622G1308, TAR622G1314, TAR622G1318, TAR622G1326, TAR622G1341, TAR622G1351, TAR622G1366, TAR622G1373, TAR622G1380, TAR622G1395, TAR622G1396, TAR622G1447, TAR623G0042, TAR623G0052, TAR623G0054, TAR623G0058, TAR623G0066, TAR623G0076, TAR623G0079, TAR623G0087, TAR623G0095, TAR623G0146, TAR623G0156, TAR623G0158,
TAR623G0210, TAR623G0211, TAR623G0244, TAR623G0258, TAR623G0291, TAR623G0295, TAR623G0303, TAR623G0315, TAR623G0330, TAR623G0359, TAR623G0389, TAR623G0398, TAR623G0422, TAR623G0443, TAR623G0499, TAR623G0517, TAR623G0520, TAR623G0529, TAR623G0539, TAR623G0580, TAR623G0585, TAR623G0586, TAR623G0597, TAR623G0599, TAR623G0606,
TAR623G0630, TAR623G0649, TAR623G0650, TAR623G0651, TAR623G0654, TAR623G0672, TAR623G0679, TAR623G0691, TAR623G0760, TAR623G0788, TAR623G0792, TAR623G0795, TAR623G0814, TAR623G0825, TAR623G0833, TAR623G0836, TAR623G0917, TAR623G0922, TAR623G0923, TAR623G0951, TAR623G1002, TAR623G1013, TAR623G1014, TAR623G1048, TAR623G1075
